Phytic acid biosynthesis

Organism: Avena sativa
Source: Plant Reactome R-ASA-9640027; GO: myo-inositol hexakisphosphate biosynthetic process (GO:0010264)

Inferred computationally, by protein orthology, from the curated rice pathway; names of forms and residue numbers follow that pathway's proteins.

Part of: Secondary metabolism
Sub-pathways:
- Phytic acid biosynthesis (lipid-independent)

Participating genes (sub-pathways included) (34): AVESA.00001b.r3.1Ag0000338, AVESA.00001b.r3.1Ag0001058, AVESA.00001b.r3.1Cg0001785, AVESA.00001b.r3.1Dg0000336, AVESA.00001b.r3.1Dg0001054, AVESA.00001b.r3.1Dg0002970, AVESA.00001b.r3.1Dg0003159, AVESA.00001b.r3.2Ag0000135, AVESA.00001b.r3.2Cg0000740, AVESA.00001b.r3.2Dg0002702, AVESA.00001b.r3.4Ag0001362, AVESA.00001b.r3.4Ag0002000, AVESA.00001b.r3.4Cg0001374, AVESA.00001b.r3.4Cg0003622, AVESA.00001b.r3.4Dg0001707, AVESA.00001b.r3.4Dg0002353, AVESA.00001b.r3.5Ag0000192, AVESA.00001b.r3.5Ag0002258, AVESA.00001b.r3.5Ag0002977, AVESA.00001b.r3.5Cg0001860, AVESA.00001b.r3.5Cg0002570, AVESA.00001b.r3.5Cg0002966, AVESA.00001b.r3.5Dg0001813, AVESA.00001b.r3.5Dg0002479, AVESA.00001b.r3.6Ag0001043, AVESA.00001b.r3.6Ag0002075, AVESA.00001b.r3.6Cg0001083, AVESA.00001b.r3.6Cg0003012, AVESA.00001b.r3.6Dg0000733, AVESA.00001b.r3.6Dg0001749, AVESA.00001b.r3.7Ag0001007, AVESA.00001b.r3.7Cg0000260, AVESA.00001b.r3.7Cg0000919, AVESA.00001b.r3.Ung0000418